Riboflavin biosynthesis in Roseospira marina

Class: Cofactor biosynthesis. Proteins placed by automatic annotation (unreviewed entries).

Sub-pathway: 2-hydroxy-3-oxobutyl phosphate from D-ribulose 5-phosphate
Step 1 of 1: 3,4-dihydroxy-2-butanone-4-phosphate synthase (EC 4.1.99.12). Genes: ribB (F1188_17300, A0A5M6I8R1)
  D-ribulose 5-phosphate = (2S)-2-hydroxy-3-oxobutyl phosphate + formate + H(+) [RHEA:18457]

Sub-pathway: 5-amino-6-(D-ribitylamino)uracil from GTP
Step 1 of 4: GTP cyclohydrolase II (EC 3.5.4.25). Genes: ribA (F1188_09520, A0A5M6IDK0)
  GTP + 4 H2O = 2,5-diamino-6-hydroxy-4-(5-phosphoribosylamino)-pyrimidine + formate + 2 phosphate + 3 H(+) [RHEA:23704]
Step 2 of 4: diaminohydroxyphosphoribosylaminopyrimidine deaminase (EC 3.5.4.26); 5-amino-6-(5-phosphoribosylamino)uracil reductase (EC 1.1.1.193). Genes: ribD (F1188_17310, A0A5M6I7A5)
  2,5-diamino-6-hydroxy-4-(5-phosphoribosylamino)-pyrimidine + H2O + H(+) = 5-amino-6-(5-phospho-D-ribosylamino)uracil + NH4(+) [RHEA:21868]
  5-amino-6-(5-phospho-D-ribitylamino)uracil + NADP(+) = 5-amino-6-(5-phospho-D-ribosylamino)uracil + NADPH + H(+) [RHEA:17845]

Sub-pathway: riboflavin from 2-hydroxy-3-oxobutyl phosphate and 5-amino-6-(D-ribitylamino)uracil
Step 1 of 2: 6,7-dimethyl-8-ribityllumazine synthase (EC 2.5.1.78). Genes: ribH (F1188_17295, A0A5M6I8W3)
  (2S)-2-hydroxy-3-oxobutyl phosphate + 5-amino-6-(D-ribitylamino)uracil = 6,7-dimethyl-8-(1-D-ribityl)lumazine + phosphate + 2 H2O + H(+) [RHEA:26152]
